# Monobactam biosynthesis - Enterobacter roggenkampii DSM 16690
KEGG pathway ern00261
Organism: Enterobacter roggenkampii DSM 16690 (Prokaryotes > Bacteria > Enterobacteria > Enterobacter)
The steps and any description are KEGG's general ones. This genome's genes are matched to them by orthology.
Class: Metabolism > Biosynthesis of other secondary metabolites

[Reactions]
  L-Aspartate => 4-Phospho-L-aspartate. ATP + L-Aspartate <=> ADP + 4-Phospho-L-aspartate (R00480, EC 2.7.2.4). Catalysed by aspartate kinase: BFV67_01205; bifunctional aspartokinase / homoserine dehydrogenase 1: BFV67_03155; bifunctional aspartokinase / homoserine dehydrogenase 2: BFV67_21600.
  Sulfate => Adenylyl sulfate. ATP + Sulfate <=> Diphosphate + Adenylyl sulfate (R00529, EC 2.7.7.4). Catalysed by sulfate adenylyltransferase subunit 1: BFV67_17510; sulfate adenylyltransferase subunit 2: BFV67_17515.
  Pyruvate + L-Aspartate 4-semialdehyde => (2S,4S)-4-Hydroxy-2,3,4,5-tetrahydrodipicolinate. L-Aspartate 4-semialdehyde + Pyruvate <=> (2S,4S)-4-Hydroxy-2,3,4,5-tetrahydrodipicolinate + H2O (R10147, EC 4.3.3.7). Catalysed by 4-hydroxy-tetrahydrodipicolinate synthase: BFV67_09930, BFV67_16085.
  (2S,4S)-4-Hydroxy-2,3,4,5-tetrahydrodipicolinate => 2,3,4,5-Tetrahydrodipicolinate. 2,3,4,5-Tetrahydrodipicolinate + NAD+ + H2O <=> (2S,4S)-4-Hydroxy-2,3,4,5-tetrahydrodipicolinate + NADH + H+ (R04198, EC 1.17.1.8). Catalysed by 4-hydroxy-tetrahydrodipicolinate reductase: BFV67_03260.
  (2S,4S)-4-Hydroxy-2,3,4,5-tetrahydrodipicolinate => 2,3,4,5-Tetrahydrodipicolinate. 2,3,4,5-Tetrahydrodipicolinate + NADP+ + H2O <=> (2S,4S)-4-Hydroxy-2,3,4,5-tetrahydrodipicolinate + NADPH + H+ (R04199, EC 1.17.1.8). Catalysed by 4-hydroxy-tetrahydrodipicolinate reductase: BFV67_03260.

[Other genes on the map]
  BFV67_20630: aspartate-semialdehyde dehydrogenase [K00133; EC 1.2.1.11]
